Role of LAT2/NTAL/LAB on calcium mobilization

Organism: Gallus gallus
Source: Reactome R-GGA-2730905

Inferred computationally, by protein orthology, from the curated human pathway; names of forms and residue numbers follow that pathway's proteins.

References, PMID: 15477348, 17911602, 17420272, 15477350, 20643813, 17993265

Part of: Fc epsilon receptor (FCERI) signaling

Steps in order:

Reaction 1: PI3K associates with phosphorylated GAB2
Inputs: p-10Y-NTAL:p-SHC1:GRB2:SOS:p-3Y-GAB2 [plasma membrane] + PI3K [cytosol]
Outputs: p-10Y-NTAL:p-SHC1:GRB2:SOS:p-3Y-GAB2:PI3K [plasma membrane]
Where:
  p-10Y-NTAL:p-SHC1:GRB2:SOS:p-3Y-GAB2 = complex of PIP3, phospho-GAB2, p-10Y-NTAL:p-SHC1:GRB2:SOS
  PIP3 = 1-phosphatidyl-1D-myo-inositol 3,4,5-trisphosphate(7-)
  phospho-GAB2: with O4'-phospho-L-tyrosine at 452, O4'-phospho-L-tyrosine at 476, O4'-phospho-L-tyrosine at 584
  p-10Y-NTAL:p-SHC1:GRB2:SOS = complex of p-SHC1:GRB2:SOS, p-10Y-LAT2
  p-SHC1:GRB2:SOS = complex of phospho-SHC1(111-583) {O4'-phospho-L-tyrosine at 239, O4'-phospho-L-tyrosine at 240, O4'-phospho-L-tyrosine at 317}, GRB2-1:SOS1
  GRB2-1:SOS1 = complex of SOS1, GRB2-1
  p-10Y-LAT2: with O4'-phospho-L-tyrosine at 40, O4'-phospho-L-tyrosine at 110, O4'-phospho-L-tyrosine at 118, O4'-phospho-L-tyrosine at 119, O4'-phospho-L-tyrosine at 136, O4'-phospho-L-tyrosine at 193, O4'-phospho-L-tyrosine at 233, O4'-phospho-L-tyrosine at 58, O4'-phospho-L-tyrosine at 84, O4'-phospho-L-tyrosine at 95
  PI3K = complex of PI3K-regulatory subunit, PI3K-catalytic subunit
  PI3K-regulatory subunit = any of PIK3R1, PIK3R2
  PI3K-catalytic subunit = any of PIK3CA, PIK3CB (RCJMB04_1m2)
  p-10Y-NTAL:p-SHC1:GRB2:SOS:p-3Y-GAB2:PI3K = complex of p-10Y-NTAL:p-SHC1:GRB2:SOS:p-3Y-GAB2, PI3K
References, PMID: 10068651, 16456001, 21653832
Followed by: step 2

Reaction 2: Phosphorylation of PIP2 to PIP3 by PI3K
Inputs: ATP [cytosol] + PIP2 [plasma membrane]
Outputs: ADP [cytosol] + PIP3 [plasma membrane]
Catalysed by: p-10Y-NTAL:p-SHC1:GRB2:SOS:p-3Y-GAB2:PI3K [plasma membrane], 1-phosphatidylinositol-4,5-bisphosphate 3-kinase activity (active unit: PI3K) (EC 2.7.1.153)
Where:
  PIP2 = 1-phosphatidyl-1D-myo-inositol 4,5-bisphosphate(5-)
References, PMID: 12660731, 2833705
Followed by: step 3

Reaction 3: Translocation of PDK1 to Plasma membrane
Inputs: PDPK1 [cytosol] + PIP3, PI(3,4)P2 [plasma membrane]
Outputs: PDK1:PIP2,PIP3 [plasma membrane]
Where:
  PIP3, PI(3,4)P2 = any of PIP3, PI(3,4)P2
  PI(3,4)P2 = 1-phosphatidyl-1D-myo-inositol 3,4-bisphosphate
  PDK1:PIP2,PIP3 = complex of PIP3, PI(3,4)P2, PDPK1
References, PMID: 10698680
Follows, from another pathway: PI3K bound to TRAT1 phosphorylates PIP2 to PIP3 (in Downstream TCR signaling); Hydrolysis of PIP3 to PI(3,4)P2 (in Downstream TCR signaling); CD28 bound PI3K phosphorylates PIP2 to PIP3 (in CD28 dependent PI3K/Akt signaling)
Leads on, in another pathway, to: Translocation of PKC theta to plasma membrane (in Downstream TCR signaling)

Reaction 4: Phosphorylation of NTAL by p-SYK/Lyn
Inputs: 10 ATP [cytosol] + LAT2 [plasma membrane]
Outputs: 10 ADP [cytosol] + p-10Y-LAT2 [plasma membrane]
Catalysed by: Clustered p:LYN:p-FCERI:IgE:allergen:p-6Y-SYK [plasma membrane], protein tyrosine kinase activity (active unit: p-6Y-SYK) (EC 2.7.10.2)
Where:
  Clustered p:LYN:p-FCERI:IgE:allergen:p-6Y-SYK = complex of Allergen:p-LYN:p-FCERI:IgE aggregate, p-6Y-SYK
  Allergen:p-LYN:p-FCERI:IgE aggregate = complex of Allergen, p-LYN:p-FCERI:IgE aggregate
  p-LYN:p-FCERI:IgE aggregate = complex of p-FCERI aggregate, p-Y397-LYN, IgE
  p-Y397-LYN: with O4'-phospho-L-tyrosine at 397
  IgE = complex of Ghost homologue of Ig Antibody Light Chain, IgE Heavy Chain
  IgE Heavy Chain = complex of Ig Heavy Chain V Region, A0A8V0XEJ5(1-546)
  Ig Heavy Chain V Region = any of Homologues of IgH heavy chain V-III region VH26 precursor, A0A1D5PIR0, Homologues of Ig heavy chain V-III region BRO, Ig heavy chain V-II region ARH-77 homologue A0A1D5PIR0
  Homologues of IgH heavy chain V-III region VH26 precursor = any of IgH  heavy chain V-III region VH26 precursor homologue A0A8V0XA34, IgH  heavy chain V-III region VH26 precursor homologue A0A8V0XA79, IgH  heavy chain V-III region VH26 precursor homologue A0A8V0XA97, IgH  heavy chain V-III region VH26 precursor homologue A0A8V0XAD3, IgH  heavy chain V-III region VH26 precursor homologue A0A8V0XDT2, IgH  heavy chain V-III region VH26 precursor homologue A0A8V0XE11, IgH  heavy chain V-III region VH26 precursor homologue A0A8V0XE86, IgH  heavy chain V-III region VH26 precursor homologue A0A8V0XE96, IgH  heavy chain V-III region VH26 precursor homologue A0A8V0XGU7, IgH  heavy chain V-III region VH26 precursor homologue A0A8V0XH58, IgH  heavy chain V-III region VH26 precursor homologue A0A8V0XJY0, IgH  heavy chain V-III region VH26 precursor homologue A0A8V0XKS3, IgH  heavy chain V-III region VH26 precursor homologue A0A8V0XKX6, IgH  heavy chain V-III region VH26 precursor homologue A0A8V0XKY1, IgH  heavy chain V-III region VH26 precursor homologue A0A8V0XL67, IgH  heavy chain V-III region VH26 precursor homologue A0A8V0XL71, IgH  heavy chain V-III region VH26 precursor homologue A0A8V0XL81, IgH  heavy chain V-III region VH26 precursor homologue A0A8V0ZXR0, IgH  heavy chain V-III region VH26 precursor homologue A0A8V0ZXT0, IgH  heavy chain V-III region VH26 precursor homologue A0A8V0ZYR1, IgH  heavy chain V-III region VH26 precursor homologue A0A8V1A2X7, IgH  heavy chain V-III region VH26 precursor homologue A0A8V1A2Y7, IgH  heavy chain V-III region VH26 precursor homologue A0A8V1A3P2, IgH  heavy chain V-III region VH26 precursor homologue A0A8V1A3W0, IgH  heavy chain V-III region VH26 precursor homologue A0A8V1A609, IgH  heavy chain V-III region VH26 precursor homologue A0A8V1A7S7, IgH  heavy chain V-III region VH26 precursor (LOC101747602)
  Homologues of Ig heavy chain V-III region BRO = any of A0A8V0XA34, A0A8V0XA79, A0A8V0XA97, A0A8V0XAD3, A0A8V0XDT2, A0A8V0XE11, A0A8V0XE86, A0A8V0XE96, A0A8V0XGU7, A0A8V0XH58, A0A8V0XJY0, A0A8V0XKS3, A0A8V0XKX6, A0A8V0XKY1, A0A8V0XL67, A0A8V0XL71, A0A8V0XL81, A0A8V0ZXR0, A0A8V0ZXT0, A0A8V0ZYR1, A0A8V1A2X7, A0A8V1A2Y7, A0A8V1A3P2, A0A8V1A3W0, A0A8V1A609, A0A8V1A7S7, LOC101747602
  p-6Y-SYK: with O4'-phospho-L-tyrosine at 348, O4'-phospho-L-tyrosine at 352, O4'-phospho-L-tyrosine at 525, O4'-phospho-L-tyrosine at 526, O4'-phospho-L-tyrosine at 131, O4'-phospho-L-tyrosine at 323
References, PMID: 15010370, 17993265
Followed by: step 5

Reaction 5: Recruitment of GRB2:SOS to p-10Y-NTAL
Inputs: p-SHC1:GRB2:SOS [cytosol] + p-10Y-LAT2 [plasma membrane]
Outputs: p-10Y-NTAL:p-SHC1:GRB2:SOS [plasma membrane]
References, PMID: 17993265
Follows, from another pathway: Interaction of GRB2:SOS complex with p-SHC1 (in FCERI mediated MAPK activation)

Members (41): A0A1D5PIR0, A0A8V0XA34, A0A8V0XA79, A0A8V0XA97, A0A8V0XAD3, A0A8V0XDT2, A0A8V0XE11, A0A8V0XE86, A0A8V0XE96, A0A8V0XEJ5, A0A8V0XGU7, A0A8V0XH58, A0A8V0XJY0, A0A8V0XKS3, A0A8V0XKX6, A0A8V0XKY1, A0A8V0XL67, A0A8V0XL71, A0A8V0XL81, A0A8V0ZXR0, A0A8V0ZXT0, A0A8V0ZYR1, A0A8V1A2X7, A0A8V1A2Y7, A0A8V1A3P2, A0A8V1A3W0, A0A8V1A609, A0A8V1A7S7, GAB2, GRB2, LAT2, LOC101747602, LYN, PDPK1, PIK3CA, PIK3R1, PIK3R2, RCJMB04_1m2, SHC1, SOS1, SYK